Pathway: Human cytomegalovirus infection - Chlorocebus sabaeus (green monkey)
KEGG pathway csab05163
Organism: Chlorocebus sabaeus (green monkey) (Eukaryotes > Animals > Mammals > Primates)
Genes are placed on KEGG's reference pathway by orthology. The organism may not use every step.
Class: Human Diseases > Infectious disease: viral

[Interactions and regulation (reference wiring, genes placed by orthology)]
  PDGFRA activates PIK3CA group (PIK3CA, PIK3CD, PIK3CB, PIK3R1, PIK3R3, PIK3R2) and GRB2.
  GRB2 activates SOS1/SOS2.
  SOS1/SOS2 activates HRAS/KRAS/NRAS.
  HRAS/KRAS/NRAS activates RAF1.
  RAF1 activates MAP2K1/MAP2K2 by phosphorylation.
  MAP2K1/MAP2K2 activates MAPK1/MAPK3 by phosphorylation.
  MAPK1/MAPK3 activates ELK1 and SP1.
  PIK3CA group activates Phosphatidylinositol-3,4,5-trisphosphate.
  Phosphatidylinositol-3,4,5-trisphosphate activates AKT1/AKT3/AKT2.
  AKT1/AKT3/AKT2 activates IKBKG/CHUK/IKBKB by phosphorylation.
  AKT1/AKT3/AKT2 inhibits the complex of TSC2 + TSC1.
  The complex of TSC2 + TSC1 inhibits RHEB.
  RHEB activates MTOR.
  MTOR inhibits EIF4EBP1 by phosphorylation.
  MTOR activates RPS6KB2/RPS6KB1 by phosphorylation.
  IKBKG/CHUK/IKBKB indirectly activates NFKB1/RELA.
  EGFR activates GRB2.
  EGFR indirectly activates PIK3CA group.
  The complex of ITGAV + ITGB3 activates SRC.
  SRC activates RAC1/RAC2/RAC3.
  RAC1/RAC2/RAC3 inhibits RHOA.
  TNFRSF1A activates the complex of RIPK1 + TRADD + TRAF5 + TRAF2.
  The complex of RIPK1 + TRADD + TRAF5 + TRAF2 activates CHUK/IKBKB/IKBKG.
  CHUK/IKBKB/IKBKG phosphorylates NFKBIA.
  NFKBIA dissociates from NFKB1/RELA.
  NFKB1/RELA induces expression of 103242710 [CCL2], CCL5, CXCL8 and IL6.
  CGAS activates Cyclic GMP-AMP.
  Cyclic GMP-AMP activates STING1.
  STING1 activates TBK1.
  TBK1 activates IRF3 by phosphorylation.
  IRF3 induces expression of IFNA8 group (IFNA8, IFNA2, 103219366 [IFNA], 103219370 [IFNA], 103219372 [IFNA], 103219377 [IFNA], 103219378 [IFNA], 103219379 [IFNA], 103219381 [IFNA]) and IFNB1.
  IL1B activates IL1R1.
  IL1R1 indirectly activates CHUK/IKBKB/IKBKG.
  GNB1 group (GNB1, GNB2, GNB3, GNB4, GNB5, GNG2, GNG3, GNG5, GNG7, GNG8, GNG10, GNG11, GNG12, GNGT2) activates PIK3CA group.
  AKT1/AKT3/AKT2 activates CHUK/IKBKB/IKBKG by phosphorylation.
  GNAQ/GNA11 activates PLCB3 group (PLCB3, PLCB2, PLCB4, PLCB1).
  PLCB3 group activates D-myo-Inositol 1,4,5-trisphosphate and Diacylglycerol.
  D-myo-Inositol 1,4,5-trisphosphate activates ITPR1/ITPR2/ITPR3.
  Calcium cation activates CALM2 group (CALM2, CALM1, CALM3, CALML5, CALML3, CALML4).
  CALM2 group binds PPP3CC group (PPP3CC, PPP3CB, PPP3CA, PPP3R2, PPP3R1).
  PPP3CC group activates NFATC1 group (NFATC1, NFATC2, NFATC3, NFATC4) by dephosphorylation.
  NFATC1 group induces expression of CXCL8 and PTGS2.
  PTGS2 indirectly activates Prostaglandin E2.
  Prostaglandin E2 activates PTGER1 group (PTGER1, PTGER2, PTGER3, PTGER4).
  PTGER1 group activates GNAS/103243499 [GNAS], GNAI3 group (GNAI3, GNAI1, GNAI2, GNAO1) and GNB1 group.
  PIK3CA group indirectly activates AKT1/AKT3/AKT2.
  AKT1/AKT3/AKT2 inhibits GSK3B.
  GSK3B inhibits CTNNB1.
  CTNNB1 induces expression of CCND1 and MYC.
  GNAI3 group inhibits ADCY1 group (ADCY1, ADCY2, ADCY3, ADCY4, ADCY5, ADCY6, ADCY7, ADCY8, ADCY9).
  ADCY1 group indirectly activates PRKACG/PRKACB/PRKACA.
  PRKACG/PRKACB/PRKACA indirectly activates CTNNB1.
  GNAS/103243499 [GNAS] activates ADCY1 group.
  GNA12/GNA13 activates ARHGEF1 group (ARHGEF1, ARHGEF11, ARHGEF12, AKAP13).
  ARHGEF1 group activates RHOA.
  RHOA activates ROCK1/ROCK2.
  ROCK1/ROCK2 activates CTNNB1.
  IL6 activates IL6R.
  IL6R activates JAK1.
  JAK1 activates STAT3.
  STAT3 induces expression of CCND1, PTGS2 and VEGFA.
  GNB1 group activates PLCB3 group.
  GNB1 group indirectly activates RHOA.
  RHOA indirectly activates MAP2K6.
  MAP2K6 activates MAPK13 group (MAPK13, MAPK14, MAPK11, MAPK12).
  MAPK13 group indirectly activates CREB1 group (CREB1, ATF2, ATF4, CREB3, CREB3L4, CREB3L2, CREB3L3, CREB3L1, CREB5, ATF6B).
  CXCL12 activates CXCR4.
  CXCR4 activates GNB1 group.
  PRKACG/PRKACB/PRKACA activates CREB1 group.
  Calcium cation activates PRKCA/PRKCB/PRKCG.
  PRKCA/PRKCB/PRKCG indirectly activates PTK2B.
  PTK2B activates the complex of PTK2 + CRKL/CRK + BCAR1 + PXN.
  IL10RA/IL10RB activates JAK1.
  The complex of TAP1/TAP2 + TAPBP binds the complex of PDIA3 + CALR.
  The complex of PDIA3 + CALR binds Chsa-B group (Chsa-B, Chsa-A, 103221863 [MHC1], 103222361 [MHC1], 103222362 [MHC1], 103247147 [MHC1]).
  Chsa-B group binds B2M.
  103219354 [CDKN2A] inhibits MDM2.
  MDM2 inhibits TP53.
  TP53 induces expression of CDKN1A.
  CDKN1A inhibits the complex of CDK4/CDK6 + CCND1.
  The complex of CDK4/CDK6 + CCND1 phosphorylates RB1.
  RB1 dissociates from E2F1/E2F2/E2F3.
  CCL5 activates CCR1/CCR3/CCR5.
  103219354 [CDKN2A] inhibits the complex of CDK4/CDK6 + CCND1.
  FASLG activates FAS.
  FAS activates FADD.
  FADD activates CASP8.
  CASP8 activates BID and CASP3.
  BID activates BAX and BAK1.
  BAK1 activates 103219556 [CYC] group (103219556 [CYC], 103224843 [CYC], 103225665 [CYC], 103228018 [CYC], 103239827 [CYC], 103240990 [CYC], 103244190 [CYC]).
  103219556 [CYC] group activates CASP9.
  CASP9 activates CASP3.
  BAX activates 103219556 [CYC] group.
  TNFRSF1A binds TRADD.
  TRADD activates FADD.

[Genes]
  PIK3CA (103221212): phosphatidylinositol-4,5-bisphosphate 3-kinase catalytic subunit alpha [K00922; EC 2.7.1.153]
  PIK3CD (103225637): phosphatidylinositol-4,5-bisphosphate 3-kinase catalytic subunit delta [K00922; EC 2.7.1.153]
  PIK3CB (103241599): phosphatidylinositol-4,5-bisphosphate 3-kinase catalytic subunit beta [K00922; EC 2.7.1.153]
  CDK4 (103238589): cyclin dependent kinase 4 [K02089; EC 2.7.11.22]
  CDK6 (103226555): cyclin dependent kinase 6 [K02091; EC 2.7.11.22]
  CTNNB1 (103227444): catenin beta 1 [K02105]
  BAX (103235004): BCL2 associated X, apoptosis regulator [K02159]
  CALM2 (103220326): calmodulin 2 [K02183]
  CALM1 (103229541): calmodulin 1 [K02183]
  CALM3 (103234915): calmodulin 3 [K02183]
  CALML5 (103237820): calmodulin like 5 [K02183]
  CALML3 (103237822): calmodulin like 3 [K02183]
  CALML4 (103245424): calmodulin like 4 [K02183]
  CASP3 (103236614): caspase 3 [K02187; EC 3.4.22.56]
  FADD (103245758): Fas associated via death domain [K02373]
  NFKB1 (103236047): nuclear factor kappa [K02580]
  PIK3R1 (103222594): phosphoinositide-3-kinase regulatory subunit 1 [K02649]
  PIK3R3 (103224900): phosphoinositide-3-kinase regulatory subunit 3 [K02649]
  PIK3R2 (103234391): phosphoinositide-3-kinase regulatory subunit 2 [K02649]
  PRKCA (103243171): protein kinase [K02677; EC 2.7.11.13]
  HRAS (103246363): HRas proto-oncogene, GTPase [K02833]
  RIPK1 (103222283): receptor interacting serine/threonine kinase 1 [K02861; EC 2.7.11.1]
  GSK3B (103228213): glycogen synthase kinase 3 beta [K03083; EC 2.7.11.26]
  SOS1 (103220440): SOS Ras/Rac guanine nucleotide exchange factor 1 [K03099]
  SOS2 (103228953): SOS Ras/Rho guanine nucleotide exchange factor 2 [K03099]
  TNFRSF1A (103218446): TNF receptor superfamily member 1A [K03158]
  TRADD (103233291): TNFRSF1A associated via death domain [K03171]
  TRAF2 (103239600): TNF receptor associated factor 2 [K03173; EC 2.3.2.27]
  CCR1 (103227531): C-C motif chemokine receptor 1 [K04176]
  CCR3 (103227533): C-C motif chemokine receptor 3 [K04178]
  CCR5 (103227535): C-C motif chemokine receptor 5 [K04180]
  CXCR4 (103216995): C-X-C motif chemokine receptor 4 [K04189]
  PTGER1 (103234041): prostaglandin E receptor 1 [K04258]
  PTGER2 (103228990): prostaglandin E receptor 2 [K04259]
  PTGER3 (103224617): prostaglandin E receptor 3 [K04260]
  PTGER4 (103215175): prostaglandin E receptor 4 [K04261]
  PRKACG (103219549): protein kinase cAMP-activated catalytic subunit gamma [K04345; EC 2.7.11.11]
  PRKACB (103224540): protein kinase cAMP-activated catalytic subunit beta [K04345; EC 2.7.11.11]
  PRKACA (103234377): cAMP-dependent protein kinase catalytic subunit alpha-like [K04345; EC 2.7.11.11]
  GNA12 (103246857): G protein subunit alpha 12 [K04346]
  GNG12 (103224649): G protein subunit gamma 12 [K04347]
  PPP3CC (103215459): protein phosphatase 3 catalytic subunit gamma [K04348; EC 3.1.3.16]
  PPP3CB (103215997): protein phosphatase 3 catalytic subunit beta [K04348; EC 3.1.3.16]
  PPP3CA (103236040): protein phosphatase 3 catalytic subunit alpha [K04348; EC 3.1.3.16]
  EGFR (103226055): epidermal growth factor receptor [K04361; EC 2.7.10.1]
  PDGFRA (103235675): platelet derived growth factor receptor alpha [K04363; EC 2.7.10.1]
  GRB2 (103243048): growth factor receptor bound protein 2 [K04364]
  RAF1 (103228031): Raf-1 proto-oncogene, serine/threonine kinase [K04366; EC 2.7.11.1]
  MAP2K1 (103245451): mitogen-activated protein kinase kinase 1 [K04368; EC 2.7.12.2]
  MAP2K2 (103233717): mitogen-activated protein kinase kinase 2 [K04369; EC 2.7.12.2]
  MAPK1 (103222941): mitogen-activated protein kinase 1 [K04371; EC 2.7.11.24]
  MAPK3 (103230532): mitogen-activated protein kinase 3 [K04371; EC 2.7.11.24]
  ATF4 (103223345): activating transcription factor 4 [K04374]
  ELK1 (103231899): ELK1, ETS transcription factor [K04375]
  MYC (103237430): v-myc avian myelocytomatosis viral oncogene homolog [K04377]
  IL1R1 (103241149): interleukin 1 receptor type 1 [K04386]
  FASLG (103230577): Fas ligand [K04389]
  FAS (103216224): Fas cell surface death receptor [K04390]
  RAC1 (103246815): ras-related C3 botulinum toxin substrate 1 (rho family, small GTP binding protein Rac1) [K04392]
  CASP8 (103217637): caspase 8 [K04398; EC 3.4.22.61]
  CASP9 (103225550): caspase 9 [K04399; EC 3.4.22.62]
  MAP2K6 (103243132): mitogen-activated protein kinase kinase 6 [K04433; EC 2.7.12.2]
  CRKL (103222955): CRK like proto-oncogene, adaptor protein [K04438]
  CRK (103242119): CRK proto-oncogene, adaptor protein [K04438]
  MAPK13 (103221595): mitogen-activated protein kinase 13 [K04441; EC 2.7.11.24]
  MAPK14 (103221596): mitogen-activated protein kinase 14 [K04441; EC 2.7.11.24]
  MAPK11 (103223551): mitogen-activated protein kinase 11 [K04441; EC 2.7.11.24]
  MAPK12 (103223553): mitogen-activated protein kinase 12 [K04441; EC 2.7.11.24]
  NFATC1 (103244028): nuclear factor of activated T-cells 1 [K04446]
  ATF2 (103217363): activating transcription factor 2 [K04450]
  TP53 (103242323): tumor protein p53 [K04451]
  AKT1 (103229784): AKT serine/threonine kinase 1 [K04456; EC 2.7.11.1]
  AKT3 (103230869): AKT serine/threonine kinase 3 [K04456; EC 2.7.11.1]
  AKT2 (103234702): AKT serine/threonine kinase 2 [K04456; EC 2.7.11.1]
  CHUK (103216382): conserved helix-loop-helix ubiquitous kinase [K04467; EC 2.7.11.10]
  CCND1 (103246489): cyclin D1 [K04503]
  RHOA (103227629): ras homolog family member [K04513]
  ROCK1 (103222670): Rho associated coiled-coil containing protein kinase 1 [K04514; EC 2.7.11.39]
  IL1B (103241278): interleukin 1 beta [K04519]
  GNAO1 (103233012): G protein subunit alpha o1 [K04534]
  GNB1 (103225777): G protein subunit beta 1 [K04536]
  GNB2 (103246723): G protein subunit beta 2 [K04537]
  GNB4 (103221209): G protein subunit beta 4 [K04538]
  GNB5 (103245611): G protein subunit beta 5 [K04539]
  GNG3 (103233940): G protein subunit gamma 3 [K04540]
  GNG5 (103236336): G protein subunit gamma 5 [K04542]
  GNG7 (103233652): G protein subunit gamma 7 [K04543]
  GNG8 (103234920): G protein subunit gamma 8 [K04544]
  GNG10 (103219014): G protein subunit gamma 10 [K04545]
  GNG11 (103226542): guanine nucleotide-binding protein G(I)/G(S)/G(O) subunit gamma-11 [K04546]
  GNGT2 (103243636): G protein subunit gamma transducin 2 [K04549]
  GNAI3 (103224284): G protein subunit alpha i3 [K04630]
  GNAI1 (103226652): G protein subunit alpha i1 [K04630]
  GNAI2 (103227664): G protein subunit alpha i2 [K04630]
  103243499: neuroendocrine secretory protein 55 [K04632]
  GNAS (103243509): GNAS complex locus [K04632]
  GNAQ (103219624): G protein subunit alpha q [K04634]
  GNA11 (103233670): G protein subunit alpha 11 [K04635]
  GNA13 (103243186): G protein subunit alpha 13 [K04639]
  SP1 (103238395): Sp1 transcription factor [K04684]
  RPS6KB2 (103218141): ribosomal protein S6 kinase B2 [K04688; EC 2.7.11.1]
  RPS6KB1 (103242820): ribosomal protein S6 kinase B1 [K04688; EC 2.7.11.1]
  STAT3 (103243410): signal transducer and activator of transcription 3 [K04692]
  BID (103222876): BH3 interacting domain death agonist [K04726]
  NFKBIA (103228823): NFKB inhibitor alpha [K04734]
  RELA (103227364): RELA proto-oncogene, NF-kB subunit [K04735]
  ITPR1 (103227941): inositol 1,4,5-trisphosphate receptor type 1 [K04958]
  ITPR2 (103218776): inositol 1,4,5-trisphosphate receptor type 2 [K04959]
  ITPR3 (103221654): inositol 1,4,5-trisphosphate receptor type 3 [K04960]
  CXCR2 (103217855): C-X-C motif chemokine receptor 2 [K05050]
  IL6R (103223920): interleukin 6 receptor [K05055]
  IL10RA (103248571): interleukin 10 receptor subunit alpha [K05134]
  IL10RB (103216884): interleukin 10 receptor subunit beta [K05135]
  IL6 (103226390): interleukin 6 [K05405]
  CCL3 (103242767): C-C motif chemokine ligand 3 [K05408]
  103247784: C-C motif chemokine 3-like 1 [K05408]
  TBK1 (103238638): TANK binding kinase 1 [K05410; EC 2.7.11.10]
  IRF3 (103235050): interferon regulatory factor 3 [K05411]
  103219366: interferon alpha-1/13-like [K05414]
  IFNA8 (103219367): interferon alpha 8 [K05414]
  IFNA2 (103219368): interferon alpha 2 [K05414]
  103219370: interferon alpha-1/13 [K05414]
  103219372: interferon alpha-6 [K05414]
  103219377: interferon alpha-14 [K05414]
  103219378: interferon alpha-4-like [K05414]
  103219379: interferon alpha-4 [K05414]
  103219381: interferon alpha-17-like [K05414]
  IFNB1 (103219383): interferon beta 1 [K05415]
  VEGFA (103221446): vascular endothelial growth factor [K05448]
  CX3CL1 (103233058): C-X3-C motif chemokine ligand 1 [K05508]
  TAP1 (103221692): transporter 1, ATP binding cassette subfamily [K05653; EC 7.4.2.14]
  TAP2 (103221694): transporter 2, ATP binding cassette subfamily [K05654; EC 7.4.2.14]
  SRC (103246384): SRC proto-oncogene, non-receptor tyrosine kinase [K05704; EC 2.7.10.2]
  PTK2 (103237724): protein tyrosine kinase 2 [K05725; EC 2.7.10.2]
  BCAR1 (103233309): BCAR1, Cas family scaffolding protein [K05726]
  PXN (103239245): paxillin [K05760]
  PLCB3 (103233299): phospholipase [K05858; EC 3.1.4.11]
  PLCB2 (103245842): phospholipase [K05858; EC 3.1.4.11]
  PLCB4 (103246591): phospholipase [K05858; EC 3.1.4.11]
  PLCB1 (103246657): phospholipase [K05858; EC 3.1.4.11]
  CREB1 (103217717): cAMP responsive element binding protein 1 [K05870]
  PTK2B (103215524): protein tyrosine kinase 2 beta [K05871; EC 2.7.10.2]
  PPP3R2 (103219106): protein phosphatase 3 regulatory subunit B, beta [K06268]
  PPP3R1 (103220127): protein phosphatase 3 regulatory subunit B, alpha [K06268]
  ITGAV (103217487): integrin subunit alpha V [K06487]
  ITGB3 (103243277): integrin subunit beta 3 [K06493]
  RB1 (103214406): RB transcriptional corepressor 1 [K06618]
  E2F3 (103222084): E2F transcription factor 3 [K06620]
  103219354: cyclin-dependent kinase inhibitor 2A [K06621]
  CDKN1A (103221583): cyclin dependent kinase inhibitor 1A [K06625]
  MDM2 (103238687): MDM2 proto-oncogene [K06643; EC 2.3.2.27]
  Chsa-B (103221775): HLA class I histocompatibility antigen, B-67 alpha chain-like [K06751]
  Chsa-B (103221786): class I histocompatibility antigen, Gogo-B*0101 alpha chain-like [K06751]
  Chsa-A (103221837): popy class I histocompatibility antigen, alpha chain E [K06751]
  103221863: mamu class I histocompatibility antigen, alpha chain F-like [K06751]
  103222361: HLA class I histocompatibility antigen, B-14 alpha chain-like [K06751]
  103222362: class I histocompatibility antigen, Gogo-B*0101 alpha chain-like [K06751]
  Chsa-A (103247140): HLA class I histocompatibility antigen, A-11 alpha chain [K06751]
  103247147: HLA class I histocompatibility antigen, B-45 alpha chain-like [K06751]
  MTOR (103225615): mechanistic target of rapamycin [K07203; EC 2.7.11.1]
  EIF4EBP1 (103215636): eukaryotic translation initiation factor 4E binding protein 1 [K07205]
  TSC1 (103239711): tuberous sclerosis 1 [K07206]
  TSC2 (103226584): tuberous sclerosis 2 [K07207]
  RHEB (103227259): Ras homolog enriched in brain [K07208]
  IKBKB (103215686): inhibitor of nuclear factor kappa [K07209; EC 2.7.11.10]
  IKBKG (103232832): inhibitor of nuclear factor kappa [K07210]
  ARHGEF12 (103248653): Rho guanine nucleotide exchange factor 12 [K07532]
  GNB3 (103218476): G protein subunit beta 3 [K07825]
  GNG2 (103228983): G protein subunit gamma 2 [K07826]
  KRAS (103218763): KRAS proto-oncogene, GTPase [K07827]
  NRAS (103224167): neuroblastoma RAS viral oncogene homolog [K07828]
  RAC2 (103223272): ras-related C3 botulinum toxin substrate 2 (rho family, small GTP binding protein Rac2) [K07860]
  RAC3 (103243748): ras-related C3 botulinum toxin substrate 3 (rho family, small GTP binding protein Rac3) [K07861]
  ADCY1 (103226115): adenylate cyclase 1 [K08041; EC 4.6.1.1]
  ADCY2 (103214981): adenylate cyclase 2 [K08042; EC 4.6.1.1]
  ADCY3 (103220665): adenylate cyclase 3 [K08043; EC 4.6.1.1]
  ADCY4 (103228726): adenylate cyclase 4 [K08044; EC 4.6.1.1]
  ADCY5 (103228169): adenylate cyclase 5 [K08045; EC 4.6.1.1]
  ADCY6 (103238242): adenylate cyclase 6 [K08046; EC 4.6.1.1]
  ADCY7 (103232667): adenylate cyclase 7 [K08047; EC 4.6.1.1]
  ADCY8 (103237447): adenylate cyclase 8 [K08048; EC 4.6.1.1]
  ADCY9 (103227576): adenylate cyclase 9 [K08049; EC 4.6.1.1]
  B2M (103245714): beta-2-microglobulin [K08055]
  PDIA3 (103245734): protein disulfide isomerase family [K08056; EC 5.3.4.1]
  CALR (103234003): calreticulin [K08057]
  TAPBP (103221664): TAP binding protein [K08058]
  103219556: cytochrome c-like [K08738]
  103224843: cytochrome c-like [K08738]
  103225665: cytochrome c-like [K08738]
  103228018: cytochrome c-like [K08738]
  103239827: cytochrome c [K08738]
  103240990: cytochrome c-like [K08738]
  103244190: cytochrome c-like [K08738]
  CREB5 (103226299): cAMP responsive element binding protein 5 [K09047]
  CREB3 (103219209): cAMP responsive element binding protein 3 [K09048]
  CREB3L4 (103223942): cAMP responsive element binding protein 3 like 4 [K09048]
  CREB3L2 (103226974): cAMP responsive element binding protein 3 like 2 [K09048]
  CREB3L3 (103233716): cAMP responsive element binding protein 3 like 3 [K09048]
  CREB3L1 (103236571): cAMP responsive element binding protein 3 like 1 [K09048]
  ATF6B (103221718): activating transcription factor 6 beta [K09049]
  E2F2 (103225395): E2F transcription factor 2 [K09389]
  TRAF5 (103230138): TNF receptor associated factor 5 [K09849]
  CXCL8 (103235786): C-X-C motif chemokine ligand 8 [K10030]
  CXCL12 (103215781): C-X-C motif chemokine ligand 12 [K10031]
  JAK1 (103224682): Janus kinase 1 [K11217; EC 2.7.10.2]
  PTGS2 (103230420): prostaglandin-endoperoxide synthase 2 [K11987; EC 1.14.99.1]
  ARHGEF1 (103234745): Rho guanine nucleotide exchange factor 1 [K12330]
  ARHGEF11 (103223817): Rho guanine nucleotide exchange factor 11 [K12331]
  CCL5 (103242750): C-C motif chemokine ligand 5 [K12499]
  STING1 (103244640): transmembrane protein 173 [K12654]
  103242764: C-C motif chemokine 4 [K12964]
  103242769: C-C motif chemokine 4-like [K12964]
  103247783: C-C motif chemokine 4 [K12964]
  BAK1 (103221651): BCL2 antagonist/killer 1 [K14021]
  103242710: C-C motif chemokine 2 [K14624]
  AKAP13 (103231116): A-kinase anchoring protein 13 [K16529]
  NFATC2 (103244215): nuclear factor of activated T-cells 2 [K17332]
  NFATC3 (103233238): nuclear factor of activated T-cells 3 [K17333]
  NFATC4 (103228734): nuclear factor of activated T-cells 4 [K17334]
  ROCK2 (103220805): Rho associated coiled-coil containing protein kinase 2 [K17388; EC 2.7.11.39]
  E2F1 (103248605): E2F transcription factor 1 [K17454]
  CGAS (103243898): Mab-21 domain containing 1 [K17834; EC 2.7.7.86]
  PRKCB (103229829): protein kinase [K19662; EC 2.7.11.13]
  PRKCG (103235232): protein kinase [K19663; EC 2.7.11.13]
  TAPBPL (103218452): tapasin-related protein [K28445]
